Organism: Halolamina pelagica. Proteins placed by automatic annotation (unreviewed entries).

Sub-pathway: L-glutamate from L-proline
Step 1 of 2: proline dehydrogenase (EC 1.5.5.2). Genes: SAMN05216277_10592 (A0A1I5RS83)
  L-proline + a quinone = (S)-1-pyrroline-5-carboxylate + a quinol + H(+) [RHEA:23784]

Pathway: L-proline degradation into L-glutamate (amino-acid degradation) in Halolamina pelagica.
